Synthesis and degradation of ketone bodies in Mycobacterium marseillense
Subsystem of 701042.4 (emmamglass/ProbioticsAndWomensHealth), a genome-scale metabolic model of Mycobacterium marseillense. It holds 4 reactions and 11 genes.
The model file names no subsystems; reactions are grouped by the subsystem or pathway that their identifiers have in BiGG, VMH, KEGG or MetaCyc, so a group may be only a fragment of its pathway.
Identifiers like roa:Pd630_LPD01907 are KEGG genes, often of other species, which seem to stand in for this genome's matching genes.

1. Hydroxymethylglutaryl Coa Synthase, Mitochondrial, EC 2.3.3.10, 4.1.3.5
   Acetoacetyl-CoA + H2O + Acetyl-CoA => HMG-CoA + CoA + H+  (cytosol)
   Genes: roa:Pd630_LPD01907 or mthn:4412656_00402 or slp:Slip_1237 or nno:NONO_c38140 or amyy:YIM_21935 or nsr:NS506_04049 or hta:BVU17_15225

2. Hydroxymethylglutaryl Coenzyme A Lyase, EC 4.1.3.4
   HMG-CoA => Acetyl-CoA + Acetoacetate  (cytosol)
   Genes: mmal:CKJ54_18410

3. Succinyl-Coa:Acetoacetate Coa-Transferase, EC 2.8.3.5
   Acetoacetate + Succinyl-CoA <=> Succinate + Acetoacetyl-CoA  (cytosol)
   Genes: mmal:CKJ54_22335

4. Acetoacetate Carboxy-Lyase (Acetone-Forming), EC 4.1.1.4
   H+ + Acetoacetate => Acetone + CO2  (cytosol)
   Genes: plp:Ple7327_1006 or mmal:CKJ54_15770